3-dehydroquinate biosynthesis I

Organism: Camptotheca acuminata
Source: CacuminataCyc enzyme list, placed on PMN pathways by enzyme name (computationally predicted pathway/genome database)

Reaction steps:
1. phosphoenolpyruvate + D-erythrose 4-phosphate + H2O => 3-deoxy-D-arabino-heptulosonate 7-phosphate + phosphate (EC 2.5.1.54; DAHPSYN-RXN)
   enzyme: 3-deoxy-7-phosphoheptulonate synthase, encoded by CACGENE07727, CACGENE11681, CACGENE12706, CACGENE00918, CACGENE20367, CACGENE20368, CACGENE04264
2. 3-deoxy-D-arabino-heptulosonate 7-phosphate => 3-dehydroquinate + phosphate (EC 4.2.3.4; 3-DEHYDROQUINATE-SYNTHASE-RXN)
   enzyme: 3-dehydroquinate synthase, encoded by CACGENE02284, CACGENE03906

Genes (9): CACGENE07727, CACGENE11681, CACGENE12706, CACGENE00918, CACGENE20367, CACGENE20368, CACGENE04264, CACGENE02284, CACGENE03906

Identifier: PWY-6164
Pathway class: 3-Dehydroquinate Biosynthesis
Part of: chorismate biosynthesis I
Linked pathways: D-erythrose 4-phosphate -> pentose phosphate pathway (non-oxidative branch); 3-dehydroquinate -> chorismate biosynthesis from 3-dehydroquinate; phosphoenolpyruvate -> Glycolysis
Evidence in the reference record: experimental

Summary (from the reference record of this pathway):
Chorismate is an intermediate in the synthesis of three amino acids: L-phenylalanine, L-tyrosine and L-tryptophan. In addition it is a precursor of folic acid, ubiquinone, menaquinone, and enterochelin [PMID 4200844]. Chorismate is synthesized from 3-dehydroquinate, which can be synthesized in different pathways in different organisms. In this pathway, which describes 3-dehydroquinate biosynthesis in bacteria, it is synthesized from the common central metabolism intermediate D-erythrose 4-phosphate in two steps. The pathway describes the first part of the shikimate pathway (see chorismate biosynthesis I), and is found in prokaryotes (mostly bacteria) and several eukaryotes, including ascomycete fungi, apicomplexans, plants and algae [PMID 16963634]. In Escherichia coli, the first reaction in the pathway is catalyzed by three separate enzymes, each of which is subject to feedback inhibition by one of the three amino acids that are synthesized from chorismate - L-phenylalanine, L-tyrosine and L-tryptophan. The enzyme subject to regulation by tryptophan (encoded by aroH) cannot be inhibited more than 60 percent, ensuring that sufficient enzymatic activity is present to permit synthesis of the other four metabolites synthesized from chorismate even in the presence of all three amino acids.
